Organism: Actinidia chinensis
Source: MapMan bin assignment (PLAZA 5.0)

Genes assigned to this bin (1):
- Actinidia35430

MapMan bin: Protein biosynthesis > translation elongation > eEF2 mRNA-translocation factor activity > mRNA-translocation factor (eEF2)
Identifier: 17.5.2.1
Parent bin: Protein biosynthesis > translation elongation > eEF2 mRNA-translocation factor activity
